S phase

Organism: Dioscorea rotundata
Source: Plant Reactome R-DRO-9675781; GO: mitotic S phase (GO:0000084)

Inferred computationally, by protein orthology, from the curated rice pathway; names of forms and residue numbers follow that pathway's proteins.

Parent pathway: Mitosis
Contains the pathways:
- Synthesis of DNA

Members (sub-pathways included) (26): LOC120250340, LOC120256832, LOC120257412, LOC120258541, LOC120259332, LOC120261479, LOC120261710, LOC120262274, LOC120262515, LOC120262886, LOC120263413, LOC120263517, LOC120265572, LOC120267451, LOC120269944, LOC120272416, LOC120273952, LOC120275595, LOC120275693, LOC120276534, LOC120281001, LOC120282694, LOC120283523, LOC120283694, LOC120283897, LOC120283941